A KEGG organism pathway
Organism: Roseibium aggregatum (Prokaryotes > Bacteria > Alphaproteobacteria > Roseibium)
Projected from a reference pathway through KEGG orthologs, so not all of it need apply to this organism.

Reactions:
- 1-Hydroxymethylnaphthalene => 1-Naphthaldehyde. 1-Hydroxymethylnaphthalene + NAD+ <=> 1-Naphthaldehyde + NADH + H+ (R06917, EC 1.1.1.1). Catalysed by alcohol dehydrogenase: QUB73_08445; S-(hydroxymethyl)glutathione dehydrogenase / alcohol dehydrogenase: QUB73_16725.
- (2-Naphthyl)methanol => 2-Naphthaldehyde. (2-Naphthyl)methanol + NAD+ <=> 2-Naphthaldehyde + NADH + H+ (R06927, EC 1.1.1.1). Catalysed by alcohol dehydrogenase: QUB73_08445; S-(hydroxymethyl)glutathione dehydrogenase / alcohol dehydrogenase: QUB73_16725.

This pathway is Naphthalene degradation - Roseibium aggregatum.
KEGG pathway ragg00626
Class: Metabolism > Xenobiotics biodegradation and metabolism
